Hypericibacter-adhaerens (paromita98/RECONSTRUCTION-OF-GENOME-SCALE-METABOLIC-MODEL): guaiacol biosynthesis
Organism: Hypericibacter adhaerens
9 reactions.

1. S-Adenosyl-L-methionine:catechol O-methyltransferase, EC 2.1.1.6
   S-Adenosyl-L-methionine + Catechol <-> H+ + S-Adenosyl-homocysteine + Guaiacol  (cytosol)

2. S-Adenosyl-L-methionine:catechol O-methyltransferase, EC 2.1.1.6
   S-Adenosyl-L-methionine + Arterenol <-> H+ + S-Adenosyl-homocysteine + L-Normetanephrine  (cytosol)

3. S-Adenosyl-L-methionine:catechol O-methyltransferase, EC 2.1.1.6
   S-Adenosyl-L-methionine + L-Adrenaline <-> H+ + S-Adenosyl-homocysteine + L-Metanephrine  (cytosol)

4. S-Adenosyl-L-methionine:catechol O-methyltransferase, EC 2.1.1.6
   S-Adenosyl-L-methionine + Homoprotocatechuate <-> H+ + S-Adenosyl-homocysteine + Homovanillate  (cytosol)

5. S-Adenosyl-L-methionine:catechol O-methyltransferase, EC 2.1.1.6
   S-Adenosyl-L-methionine + Dopamine <-> H+ + S-Adenosyl-homocysteine + 3-Methoxytyramine  (cytosol)

6. S-adenosyl-L-methionine:2-Hydroxyestrone O-methyltransferase, EC 2.1.1.6
   S-Adenosyl-L-methionine + 2-Hydroxyestrone <-> H+ + S-Adenosyl-homocysteine + 2-Methoxyestrone  (cytosol)

7. rxn03260, EC 2.1.1.6
   S-Adenosyl-L-methionine + 2-OH-Estradiol <-> H+ + S-Adenosyl-homocysteine + 2-Methoxyestradiol-17beta  (cytosol)

8. S-Adenosyl-L-methionine:catechol O-methyltransferase, EC 2.1.1.6
   S-Adenosyl-L-methionine + 3,4-Dihydroxyphenylethyleneglycol <-> H+ + S-Adenosyl-homocysteine + 3-Methoxy-4-hydroxyphenylethyleneglycol  (cytosol)

9. S-Adenosyl-L-methionine:catechol O-methyltransferase, EC 2.1.1.6
   S-Adenosyl-L-methionine + Dihydroxymandelic acid <-> H+ + S-Adenosyl-homocysteine + Vanillylmandelic acid  (cytosol)